# Phenylalanine metabolism - Poriferisphaera corsica
KEGG pathway pcor00360
Organism: Poriferisphaera corsica (Prokaryotes > Bacteria > Planctomycetota > Poriferisphaera)
Derived from the reference map by orthology, which does not show that the pathway is active here.
Class: Metabolism > Amino acid metabolism

Reactions
- Phenylacetic acid => Phenylacetyl-CoA. ATP + Phenylacetic acid + CoA <=> AMP + Diphosphate + Phenylacetyl-CoA (R02539, EC 6.2.1.30). Catalysed by phenylacetate-CoA ligase: paaK (KS4_01100), KS4_01120.
- Phenylpyruvate <=> L-Phenylalanine. L-Phenylalanine + 2-Oxoglutarate <=> Phenylpyruvate + L-Glutamate (R00694, EC 2.6.1.1, 2.6.1.9). Catalysed by aspartate aminotransferase: aspC (KS4_11950); histidinol-phosphate aminotransferase: hisC (KS4_17270).
- D-Phenylalanine <=> Phenylpyruvate. D-Phenylalanine + 2-Oxoglutarate <=> Phenylpyruvate + D-Glutamate (R01582, EC 2.6.1.21). Catalysed by D-alanine transaminase: dat (KS4_05410).
